AGORA2 Bacteroides stercoris ERR2230162: Lipopolysaccharide biosynthesis
Organism: Bacteroides stercoris ERR2230162
30 reactions and 11 genes.

reaction | equation | compartment | EC | gene rule | PMID
3-deoxy-D-manno-octulosonic-acid 8-phosphate synthease, reversible | D-Arabinose 5-phosphate + H2O + Phosphoenolpyruvate <-> 3-Deoxy-D-manno-octulosonate 8-phosphate + phosphate | cytosol | 2.5.1.55 | ERR2230162.contigs.RAST.CDS.2201 | -
3-deoxy-manno-octulosonate-8-phosphatase | H2O + 3-Deoxy-D-manno-octulosonate 8-phosphate -> 3-Deoxy-D-manno-2-octulosonate + phosphate | cytosol | 3.1.3.45 | ERR2230162.contigs.RAST.CDS.1135 or ERR2230162.contigs.RAST.CDS.1697 | -
3-deoxy-manno-octulosonate cytidylyltransferase | CTP + 3-Deoxy-D-manno-2-octulosonate -> CMP-3-deoxy-D-manno-octulosonate + Diphosphate | cytosol | 2.7.7.38 | ERR2230162.contigs.RAST.CDS.1049 | -
3-deoxy-D-manno-octulosonic acid transferase | CMP-3-deoxy-D-manno-octulosonate + KDO-lipid IV(A) <-> CMP + H+ + KDO(2)-lipid IV(A) | cytosol | 2.4.99.13 | ERR2230162.contigs.RAST.CDS.1971 | -
Endotoxin Synthesis (lauroyl transferase) | Dodecanoyl-ACP (n-C12:0ACP) + KDO(2)-lipid IV(A) -> acyl carrier protein + KDO(2)-lipid IV(A) with laurate | cytosol | 2.3.1.- | ERR2230162.contigs.RAST.CDS.2869 | -
Endotoxin Synthesis (myristoyl transferase) | KDO(2)-lipid IV(A) with laurate + Myristoyl-ACP (n-C14:0ACP) -> acyl carrier protein + KDO(2)-lipid (A) | cytosol | 2.3.1.- | - | -
heptosyltransferase I (LPS core synthesis) | ADP-L-glycero-D-manno-heptose + KDO(2)-lipid (A) -> ADP + H+ + heptosyl-kdo2-lipidA | cytosol | 2.4.1.- | - | -
heptosyltransferase II (LPS core synthesis) | ADP-L-glycero-D-manno-heptose + heptosyl-kdo2-lipidA -> ADP + H+ + heptosyl-heptosyl-kdo2-lipidA | cytosol | 2.4.1.- | - | -
LPS heptose kinase I (LPS core synthesis) | ATP + heptosyl-heptosyl-kdo2-lipidA -> ADP + H+ + phospho-heptosyl-heptosyl-kdo2-lipidA | cytosol | 2.7.1.166 | - | -
heptosyltransferase III (LPS core synthesis) | ADP-L-glycero-D-manno-heptose + phospho-heptosyl-heptosyl-kdo2-lipidA -> ADP + H+ + heptosyl-phospho-heptosyl-heptosyl-kdo2-lipidA | cytosol | 2.4.1.- | - | -
LPS heptose kinase II (LPS core synthesis) | ATP + heptosyl-phospho-heptosyl-heptosyl-kdo2-lipidA -> ADP + H+ + phospho-heptosyl-phospho-heptosyl-heptosyl-kdo2-lipidA | cytosol | 2.7.1.167 | - | -
3-deoxy-D-manno-octulosonic acid transferase III (LPS core biosynthesis) | CMP-3-deoxy-D-manno-octulosonate + phospho-heptosyl-phospho-heptosyl-heptosyl-kdo2-lipidA -> CMP + H+ + kdo-phospho-heptosyl-phospho-heptosyl-heptosyl-kdo2-lipidA | cytosol | 2.4.99.12 | - | -
rhamnosyltransferase I (LPS core biosynthesis) | dTDP-L-rhamnose + kdo-phospho-heptosyl-phospho-heptosyl-heptosyl-kdo2-lipidA -> dTDP + H+ + inner core oligosaccharide lipid A (E coli) | cytosol | 2.4.1.- | - | -
glucosyltransferase I (LPS core synthesis) | inner core oligosaccharide lipid A (E coli) + UDPglucose -> glucosyl-inner core oligosaccharide lipid A + H+ + UDP | cytosol | 2.4.1.- | - | -
galactosyltransferase I (LPS core synthesis) | glucosyl-inner core oligosaccharide lipid A + UDPglucose -> galactosyl-glucosyl-inner core oligosaccharide lipid A + H+ + UDP | cytosol | 2.4.1.- | - | -
glucosyltransferase II (LPS core synthesis) | galactosyl-glucosyl-inner core oligosaccharide lipid A + UDPglucose -> glucosyl-galactosyl-glucosyl-inner core oligosaccharide lipid A + H+ + UDP | cytosol | 2.4.1.- | - | -
glucosyltransferase III (LPS core synthesis) | glucosyl-galactosyl-glucosyl-inner core oligosaccharide lipid A + UDPglucose -> glucosyl-glucosyl-galactosyl-glucosyl-inner core oligosaccharide lipid A + H+ + UDP | cytosol | 2.4.1.- | - | -
heptosyltransferase IV (LPS core synthesis) | ADP-L-glycero-D-manno-heptose + glucosyl-glucosyl-galactosyl-glucosyl-inner core oligosaccharide lipid A -> ADP + core oligosaccharide lipid A + H+ | cytosol | 2.4.1.56 | - | -
3-deoxy-D-manno-octulosonic acid transferase | CMP-3-deoxy-D-manno-octulosonate + 2,3,23-Tetrakis(beta-hydroxymyristoyl)-D-glucosaminyl-1,6-beta-D-glucosamine 1,4-bisphosphate -> CMP + H+ + KDO-lipid IV(A) | cytosol | 2.4.99.12 | ERR2230162.contigs.RAST.CDS.1971 | -
sedoheptulose 7-phosphate isomerase (reversible) | Sedoheptulose 7-phosphate <-> D-Glycero-D-manno-heptose 7-phosphate | cytosol | 5.3.1.- | - | -
D-glycero-D-manno-heptose 7-phosphate kinase | ATP + D-Glycero-D-manno-heptose 7-phosphate -> ADP + D-Glycero-D-manno-heptose 1,7-bisphosphate + H+ | cytosol | 2.7.1.167, 2.7.7.70 | - | -
D-glycero-D-manno-heptose 1,7-bisphosphate phosphatase | D-Glycero-D-manno-heptose 1,7-bisphosphate + H2O -> D-Glycero-D-manno-heptose 1-phosphate + phosphate | cytosol | 3.1.3.82, 3.1.3.83 | - | -
D-glycero-D-manno-hepose 1-phosphate adenyltransferase | ATP + D-Glycero-D-manno-heptose 1-phosphate + H+ -> ADP-D-glycero-D-manno-heptose + Diphosphate | cytosol | 2.7.1.167, 2.7.7.70 | - | -
ADP-D-glycero-D-manno-heptose epimerase | ADP-D-glycero-D-manno-heptose -> ADP-L-glycero-D-manno-heptose | cytosol | 5.1.3.20 | - | -
dTDP-4-dehydrorhamnose reductase, reversible | dTDP-4-dehydro-6-deoxy-L-mannose(2-) + H+ + NADPH <-> dTDP-L-rhamnose + NADP+ | cytosol | 1.1.1.133 | ERR2230162.contigs.RAST.CDS.1159 | -
UDP-3-O-acetylglucosamine deacetylase | H2O + UDP-3-O-(3-hydroxytetradecanoyl)-N-acetylglucosamine -> Acetate + UDP-3-O-(3-hydroxytetradecanoyl)-D-glucosamine | cytosol | 3.5.1.108 | - | -
UDP-3-O-(3-hydroxymyristoyl)glucosamine acyltransferase | (R)-3-Hydroxytetradecanoyl-[acyl-carrier protein] + UDP-3-O-(3-hydroxytetradecanoyl)-D-glucosamine -> acyl carrier protein + H+ + UDP-2,3-bis(3-hydroxytetradecanoyl)glucosamine | cytosol | 2.3.1.191 | ERR2230162.contigs.RAST.CDS.2730 | -
Lipid A disaccaride synthase | 2,3-Bis(3-hydroxytetradecanoyl)-beta-D-glucosaminyl 1-phosphate + UDP-2,3-bis(3-hydroxytetradecanoyl)glucosamine -> H+ + Lipid A Disaccharide + UDP | cytosol | 2.4.1.182 | ERR2230162.contigs.RAST.CDS.900 | -
Tetraacyldisaccharide 4kinase | ATP + Lipid A Disaccharide -> ADP + H+ + 2,3,23-Tetrakis(beta-hydroxymyristoyl)-D-glucosaminyl-1,6-beta-D-glucosamine 1,4-bisphosphate | cytosol | 2.7.1.130 | ERR2230162.contigs.RAST.CDS.3037 | -
UDP-sugar hydrolase | H2O + UDP-2,3-bis(3-hydroxytetradecanoyl)glucosamine -> 2 H+ + 2,3-Bis(3-hydroxytetradecanoyl)-beta-D-glucosaminyl 1-phosphate + UMP | cytosol | 3.6.1.45 | ERR2230162.contigs.RAST.CDS.3169 | -